Acylcarnitine (5E)-Tetradec-5-enedioylcarnitine (SMP0124161, PW125617)

Organism: Homo sapiens
Category: Metabolite Pathway / Metabolic

Description:
(5E)-Tetradec-5-enedioylcarnitine is an acylcarnitine. The general role of acylcarnitines is to transport acyl-groups, organic acids and fatty acids, from the cytoplasm into the mitochondria so that they can be broken down to produce energy. As part of this process, (5E)-tetradec-5-enedioic acid is first transported into the cell via the long-chain fatty acid transport protein 1 (FATP1). Once inside the cell it undergoes a reaction to form an acyl-CoA derivative called (5E)-tetradec-5-enedioyl-CoA. This reaction is facilitated by the long-chain fatty-acid CoA ligase 1 protein, which adds a CoA moiety to appropriate acyl groups. Many acyl-CoA groups will then further react with other zwitterionic compounds such as carnitine (to form acylcarnitines) and amino acids (to form acyl amides). The carnitine needed to form acylcarnitines inside the cell is transported into the cell by the organic cation/carnitine transporter 2. In forming an acylcarnitine derivative, (5E)-tetradec-5-enedioyl-CoA reacts with L-carnitine to form (5E)-tetradec-5-enedioylcarnitine. This reaction is catalyzed by carnitine O-palmitoyltransferase. This enzyme resides in the mitochondrial outer membrane. While this reaction takes place, the (5E)-tetradec-5-enedioylcarnitine is moved into the mitochondrial intermembrane space. Following the reaction, the newly synthesized acylcarnitine is transported into the mitochondrial matrix by a mitochondrial carnitine/acylcarnitine carrier protein found in the mitochondrial inner membrane. Once in the matrix, (5E)-tetradec-5-enedioylcarnitine can react with the carnitine O-palmitoyltransferase 2 enzyme found in the mitochondrial inner membrane to once again form (5E)-tetradec-5-enedioyl-CoA and L-carnitine. (5E)-Tetradec-5-enedioyl-CoA then enters into the mitochondrial beta-oxidation pathway to form aceytl-CoA. Acetyl-CoA can go on to enter the TCA cycle, or it can react with L-carnitine to form L-acetylcarnitine in a reaction catalyzed by Carnitine O-acetyltransferase. This reaction can occur in both directions, and L-acetylcarnitine and CoA can react to form acetyl-CoA and L-carnitine in certain circumstances. Finally, acetyl-CoA in the cytosol can be catalyzed by acetyl-CoA carboxylase 1 to form malonyl-CoA, which inhibits the action of carnitine O-palmitoyltransferase 1, thereby preventing (5E)-tetradec-5-enedioylcarnitine from forming and thereby preventing it from being transported into the mitochondria.

Proteins:
Carnitine O-palmitoyltransferase 1, liver isoform (CPT1A, P50416); Long-chain fatty acid transport protein 1 (SLC27A1, Q6PCB7); Mitochondrial carnitine/acylcarnitine carrier protein (SLC25A20, O43772); Long-chain-fatty-acid--CoA ligase 1 (ACSL1, P33121); Acetyl-CoA carboxylase 1 (ACACA, Q13085); Malonyl-CoA decarboxylase, mitochondrial (MLYCD, O95822); Carnitine O-palmitoyltransferase 2, mitochondrial (CPT2, P23786); Carnitine O-acetyltransferase (CRAT, P43155); Transporter

Genes in the diagram:
SLC22A5

Compounds and other labels in the diagram:
Acetyl-CoA; Adenosine monophosphate; Adenosine triphosphate; Biotin; Carbon dioxide; Coenzyme A; Fatty Acids; L-Acetylcarnitine; L-Carnitine; Magnesium; Malonyl-CoA; Manganese; Pyrophosphate

Reactions among these elements:
1. Malonyl-CoA => Acetyl-CoA + Carbon dioxide; catalysed by Malonyl-CoA decarboxylase, mitochondrial (MLYCD)
2. Acetyl-CoA + L-Carnitine <=> L-Acetylcarnitine + Coenzyme A; catalysed by Carnitine O-acetyltransferase (CRAT)
3. L-Acetylcarnitine + L-Carnitine => Acetyl-CoA + Coenzyme A; catalysed by Carnitine O-acetyltransferase (CRAT)
4. Acetyl-CoA => Malonyl-CoA; catalysed by Acetyl-CoA carboxylase 1 (ACACA)

References:
PMID 1607358, PMID 8584017, PMID 14702039, PMID 12189492, PMID 7892212